Organism: Clostridium fessum. Proteins placed by automatic annotation (unreviewed entries).

Sub-pathway: phenylpyruvate from prephenate
Step 1 of 1: prephenate dehydratase (EC 4.2.1.51); chorismate mutase (EC 5.4.99.5). Genes: C7U56_12130 (A0A2T3FML6)
  prephenate + H(+) = 3-phenylpyruvate + CO2 + H2O [RHEA:21648]
  chorismate = prephenate [RHEA:13897]

Pathway: L-phenylalanine biosynthesis (amino-acid biosynthesis) in Clostridium fessum.
